A KEGG organism pathway
Organism: Xanthomonas oryzae pv. oryzicola BLS256 (Prokaryotes > Bacteria > other Gammaproteobacteria > Xanthomonas)
Projected from a reference pathway through KEGG orthologs, so not all of it need apply to this organism.

Reaction sequence 1:
(1) alpha-D-Glucose => alpha-D-Glucose 6-phosphate. ATP + alpha-D-Glucose <=> ADP + alpha-D-Glucose 6-phosphate (R01786, EC 2.7.1.2). Catalysed by glucokinase: glk (XOC_2608), glk (XOC_3255).
(2) alpha-D-Glucose 6-phosphate <=> D-Fructose 6-phosphate (R13199, EC 5.3.1.9). Catalysed by glucose-6-phosphate isomerase: pgi (XOC_2172).
(3) D-Fructose 6-phosphate => D-Fructose 1,6-bisphosphate. ATP + D-Fructose 6-phosphate <=> ADP + D-Fructose 1,6-bisphosphate (R00756, EC 2.7.1.11). Catalysed by ATP-dependent phosphofructokinase / diphosphate-dependent phosphofructokinase: XOC_3700.
(4) D-Fructose 1,6-bisphosphate <=> Glycerone phosphate + D-Glyceraldehyde 3-phosphate (R01068, EC 4.1.2.13). Catalysed by fructose-bisphosphate aldolase, class I: XOC_3585.
(5) Glycerone phosphate <=> D-Glyceraldehyde 3-phosphate. D-Glyceraldehyde 3-phosphate <=> Glycerone phosphate (R01015, EC 5.3.1.1). Catalysed by triosephosphate isomerase (TIM): tpiA (XOC_2940).
(6) D-Glyceraldehyde 3-phosphate <=> 3-Phospho-D-glyceroyl phosphate. D-Glyceraldehyde 3-phosphate + Orthophosphate + NAD+ <=> 3-Phospho-D-glyceroyl phosphate + NADH + H+ (R01061, EC 1.2.1.12). Catalysed by glyceraldehyde 3-phosphate dehydrogenase (phosphorylating): gap (XOC_3592).
(7) 3-Phospho-D-glyceroyl phosphate <=> 3-Phospho-D-glycerate. ATP + 3-Phospho-D-glycerate <=> ADP + 3-Phospho-D-glyceroyl phosphate (R01512, EC 2.7.2.3). Catalysed by phosphoglycerate kinase: pgk (XOC_3589).
(8) 3-Phospho-D-glycerate <=> 2-Phospho-D-glycerate. 2-Phospho-D-glycerate <=> 3-Phospho-D-glycerate (R01518, EC 5.4.2.11). Catalysed by 2,3-bisphosphoglycerate-dependent phosphoglycerate mutase: XOC_1554.
(9) 2-Phospho-D-glycerate <=> Phosphoenolpyruvate. 2-Phospho-D-glycerate <=> Phosphoenolpyruvate + H2O (R00658, EC 4.2.1.11). Catalysed by enolase 1/2/3: eno (XOC_2794).
(10) Phosphoenolpyruvate => Pyruvate. ATP + Pyruvate <=> ADP + Phosphoenolpyruvate (R00200, EC 2.7.1.40). Catalysed by pyruvate kinase: pyk (XOC_3587).

Reaction sequence 2:
(1) Pyruvate + Thiamin diphosphate => 2-(alpha-Hydroxyethyl)thiamine diphosphate. Pyruvate + Thiamin diphosphate <=> 2-(alpha-Hydroxyethyl)thiamine diphosphate + CO2 (R00014, EC 1.2.4.1). Catalysed by pyruvate dehydrogenase E1 component: XOC_4044.
(2) 2-(alpha-Hydroxyethyl)thiamine diphosphate + Enzyme N6-(lipoyl)lysine <=> [Dihydrolipoyllysine-residue acetyltransferase] S-acetyldihydrolipoyllysine + Thiamin diphosphate (R03270, EC 1.2.4.1). Catalysed by pyruvate dehydrogenase E1 component: XOC_4044.
(3) [Dihydrolipoyllysine-residue acetyltransferase] S-acetyldihydrolipoyllysine <=> Acetyl-CoA + Enzyme N6-(dihydrolipoyl)lysine. Acetyl-CoA + Enzyme N6-(dihydrolipoyl)lysine <=> CoA + [Dihydrolipoyllysine-residue acetyltransferase] S-acetyldihydrolipoyllysine (R02569, EC 2.3.1.12). Catalysed by pyruvate dehydrogenase E2 component (dihydrolipoyllysine-residue acetyltransferase): aceF (XOC_3927).
- Alternative to steps 1-3: Pyruvate => Acetyl-CoA. Pyruvate + CoA + NAD+ <=> Acetyl-CoA + CO2 + NADH + H+ (R00209, EC 1.2.1.104). Catalysed by pyruvate dehydrogenase E1 component: XOC_4044; dihydrolipoyl dehydrogenase: lpdA (XOC_1751), lpdA (XOC_3925); pyruvate dehydrogenase E2 component (dihydrolipoyllysine-residue acetyltransferase): aceF.
(4) Enzyme N6-(dihydrolipoyl)lysine <=> Enzyme N6-(lipoyl)lysine. Enzyme N6-(dihydrolipoyl)lysine + NAD+ <=> Enzyme N6-(lipoyl)lysine + NADH + H+ (R07618, EC 1.8.1.4). Catalysed by dihydrolipoyl dehydrogenase: lpdA.

Further reactions:
- D-Fructose 1,6-bisphosphate => D-Fructose 6-phosphate. D-Fructose 1,6-bisphosphate + H2O <=> D-Fructose 6-phosphate + Orthophosphate (R00762, EC 3.1.3.11). Catalysed by fructose-1,6-bisphosphatase I: fbp (XOC_0154).
- alpha-D-Glucose <=> beta-D-Glucose (R01602, EC 5.1.3.3). Catalysed by aldose 1-epimerase: XOC_3425.
- beta-D-Glucose => beta-D-Glucose 6-phosphate. ATP + beta-D-Glucose <=> ADP + beta-D-Glucose 6-phosphate (R01600, EC 2.7.1.2). Catalysed by glucokinase: glk.
- alpha-D-Glucose 6-phosphate <=> beta-D-Glucose 6-phosphate (R02739, EC 5.1.3.15, 5.3.1.9). Catalysed by glucose-6-phosphate 1-epimerase: XOC_0225; glucose-6-phosphate isomerase: pgi.
- alpha-D-Glucose 6-phosphate <=> beta-D-Fructose 6-phosphate (R02740, EC 5.3.1.9). Catalysed by glucose-6-phosphate isomerase: pgi.
- D-Fructose 6-phosphate <=> D-Fructose 1,6-bisphosphate. Diphosphate + D-Fructose 6-phosphate <=> Orthophosphate + D-Fructose 1,6-bisphosphate (R00764, EC 2.7.1.90). Catalysed by ATP-dependent phosphofructokinase / diphosphate-dependent phosphofructokinase: XOC_3700.
- Pyruvate <=> Phosphoenolpyruvate. ATP + Pyruvate + H2O <=> AMP + Phosphoenolpyruvate + Orthophosphate (R00199, EC 2.7.9.2). Catalysed by pyruvate, water dikinase: ppsA (XOC_2661).
- Acetate => Acetyl-CoA. ATP + Acetate + CoA <=> AMP + Diphosphate + Acetyl-CoA (R00235, EC 6.2.1.1). Catalysed by acetyl-CoA synthetase: acsA (XOC_0366).
- Acetaldehyde <=> Acetate. Acetaldehyde + NAD+ + H2O <=> Acetate + NADH + H+ (R00710, EC 1.2.1.3). Catalysed by aldehyde dehydrogenase (NAD+): XOC_0933.
- Ethanol <=> Acetaldehyde. Ethanol + NADP+ <=> Acetaldehyde + NADPH + H+ (R00746, EC 1.1.1.2). Catalysed by alcohol dehydrogenase (NADP+): XOC_0048.
- Ethanol <=> Acetaldehyde. Ethanol + NAD+ <=> Acetaldehyde + NADH + H+ (R00754, EC 1.1.1.1). Catalysed by alcohol dehydrogenase: XOC_1619; S-(hydroxymethyl)glutathione dehydrogenase / alcohol dehydrogenase: XOC_0794.
- D-Glucose 1-phosphate => alpha-D-Glucose. D-Glucose 1-phosphate + H2O <=> alpha-D-Glucose + Orthophosphate (R00947, EC 3.1.3.10). Catalysed by glucose-1-phosphatase: XOC_3687.
- D-Glucose 1-phosphate <=> alpha-D-Glucose 6-phosphate (R00959, EC 5.4.2.2). Catalysed by phosphomannomutase / phosphoglucomutase: xanA (XOC_3841), XOC_4230.

Compounds on the reference map, across all species:
Pyruvate; Acetyl-CoA; D-Glucose; Acetate; Oxaloacetate; Thiamin diphosphate; Phosphoenolpyruvate; Acetaldehyde; D-Fructose 6-phosphate; D-Glucose 1-phosphate; Glycerone phosphate; D-Glyceraldehyde 3-phosphate; (S)-Lactate; 3-Phospho-D-glycerate; beta-D-Glucose; 3-Phospho-D-glyceroyl phosphate; alpha-D-Glucose; D-Fructose 1,6-bisphosphate; Ethanol; 2-Phospho-D-glycerate; alpha-D-Glucose 6-phosphate; 2,3-Bisphospho-D-glycerate; beta-D-Glucose 6-phosphate; Salicin; 2-(alpha-Hydroxyethyl)thiamine diphosphate; Arbutin; Arbutin 6-phosphate; Salicin 6-phosphate; Enzyme N6-(lipoyl)lysine; Enzyme N6-(dihydrolipoyl)lysine; [Dihydrolipoyllysine-residue acetyltransferase] S-acetyldihydrolipoyllysine

The pathway described above: Glycolysis / Gluconeogenesis - Xanthomonas oryzae pv. oryzicola BLS256
KEGG pathway xor00010
Class: Metabolism > Carbohydrate metabolism

Glycolysis is the process of converting glucose into pyruvate and generating small amounts of ATP (energy) and NADH (reducing power). It is a central pathway that produces important precursor metabolites: six-carbon compounds of glucose-6P and fructose-6P and three-carbon compounds of glycerone-P, glyceraldehyde-3P, glycerate-3P, phosphoenolpyruvate, and pyruvate. Acetyl-CoA, another important precursor metabolite, is produced by oxidative decarboxylation of pyruvate. When the enzyme genes of this pathway are examined in completely sequenced genomes, the reaction steps of three-carbon compounds from glycerone-P to pyruvate form a conserved core module, which is found in almost all organisms and which sometimes contains operon structures in bacterial genomes. Gluconeogenesis is a synthesis pathway of glucose from noncarbohydrate precursors. It is essentially a reversal of glycolysis with minor variations of alternative paths.

Modules complete in this genome:
- Glycolysis, core module involving three-carbon compounds (M00002)
- Glycolysis (Embden-Meyerhof pathway), glucose => pyruvate (M00001)
- Pyruvate oxidation, pyruvate => acetyl-CoA (M00307)

Related pathways:
- Citrate cycle (TCA cycle); Pentose phosphate pathway; Starch and sucrose metabolism; Pyruvate metabolism; Propanoate metabolism
